Chromatin organisation > post-translational histone modification > PRC1 bifunctional histone ubiquitination and methylation reader complex > associated factors > regulatory protein (VAL)
Setaria viridis, MapMan bin assignment (PLAZA 5.0)

Identifier: 12.3.6.2.3
Parent bin: Chromatin organisation > post-translational histone modification > PRC1 bifunctional histone ubiquitination and methylation reader complex > associated factors

Genes assigned to this bin (2):
- LOC117843562 (B3 domain-containing protein Os07g0563300)
- LOC117846613 (B3 domain-containing protein Os07g0679700)
